Citric Acid Cycle in Dethiosulfatarculus sandiegensis SPR
Subsystem of EMBL GEMs Dethiosulfatarculus sandiegensis SPR, a genome-scale metabolic model of Dethiosulfatarculus sandiegensis SPR. It holds 10 reactions and 12 genes.
The model file names no subsystems; reactions are grouped by the subsystem or pathway that their identifiers have in BiGG, VMH, KEGG or MetaCyc, so a group may be only a fragment of its pathway.

1. Oxoglutarate dehydrogenase (dihydrolipoamide S-succinyltransferase) (AKGDb), EC 2.3.1.61
   CoA + S Succinyldihydrolipoamide => Succinyl-CoA + Dihydrolipoamide  (cytosol)
   Genes: WP_044352377.1

2. Succinyl-CoA synthetase (ADP-forming) (SUCOAS), EC 6.2.1.5
   ATP + CoA + Succinate <=> ADP + Phosphate + Succinyl-CoA  (cytosol)
   Genes: WP_044346379.1 and WP_044346520.1

3. Fumarase (FUM), EC 4.2.1.2
   Fumarate + H2O <=> L-Malate  (cytosol)
   Genes: WP_044351875.1 and WP_044352145.1

4. Malate dehydrogenase (MDH), EC 1.1.1.37
   L-Malate + NAD+ <=> H+ + NADH + Oxaloacetate  (cytosol)
   Genes: WP_044347526.1 or WP_052515586.1

5. Citrate synthase (CS), EC 2.3.3.3
   Acetyl-CoA + H2O + Oxaloacetate => Citrate + CoA + H+  (cytosol)
   Genes: WP_082464571.1

6. Aconitase (ACONT), EC 4.2.1.3
   Citrate <=> Isocitrate  (cytosol)
   Genes: WP_044351052.1

7. Aconitase (half-reaction B, Isocitrate hydro-lyase) (ACONTb), EC 4.2.1.3
   Cis-Aconitate + H2O <=> Isocitrate  (cytosol)
   Genes: WP_044351052.1

8. Isocitrate dehydrogenase (NADP) (ICDHyr), EC 1.1.1.42
   Isocitrate + NADP+ <=> 2-Oxoglutarate + CO2 + NADPH  (cytosol)
   Genes: WP_044350442.1

9. Ferredoxin oxidoreductase (OOR2)
   2-Oxoglutarate + CoA + Ferredoxin (oxidized form 4:2) => CO2 + H+ + Succinyl-CoA + Ferredoxin (reduced form 4:2)  (cytosol)
   Genes: WP_044348782.1 and WP_044348783.1

10. Aconitase (half-reaction A, Citrate hydro-lyase) (ACONTa), EC 4.2.1.3
   Citrate <=> Cis-Aconitate + H2O  (cytosol)
   Genes: WP_044351052.1

Genes: WP_044351052.1, WP_044352377.1, WP_082464571.1, WP_044351875.1, WP_044352145.1, WP_044350442.1, WP_044347526.1, WP_052515586.1, WP_044348782.1, WP_044348783.1, WP_044346379.1, WP_044346520.1